Organism: Maritimibacter harenae. Proteins placed by automatic annotation (unreviewed entries).

Member: phosphatidylglycerol--prolipoprotein diacylglyceryl transferase (EC 2.5.1.145). Genes: lgt (GQE99_15765, A0A845M4J1)
  L-cysteinyl-[prolipoprotein] + a 1,2-diacyl-sn-glycero-3-phospho-(1'-sn-glycerol) = an S-1,2-diacyl-sn-glyceryl-L-cysteinyl-[prolipoprotein] + sn-glycerol 1-phosphate + H(+) [RHEA:56712]

Pathway: lipoprotein biosynthesis (diacylglyceryl transfer) (protein modification) in Maritimibacter harenae.
